Pathway: Galactose metabolism - Streptomyces explomaris
KEGG pathway sexp00052
Organism: Streptomyces explomaris (Prokaryotes > Bacteria > Actinomycetota > Streptomyces)
Genes are placed on KEGG's reference pathway by orthology. The organism may not use every step.
Only part of this genome's gene assignments is listed here.
Class: Metabolism > Carbohydrate metabolism

Galactose degradation, Leloir pathway, galactose => alpha-D-glucose-1P (module M00632, complete in this genome):
(1) D-Galactose <=> alpha-D-Galactose (R10619, EC 5.1.3.3). Catalysed by aldose 1-epimerase: SLV14_000251, SLV14_005508.
(2) alpha-D-Galactose => alpha-D-Galactose 1-phosphate. Reaction R01092.
(3) alpha-D-Galactose 1-phosphate + UDP-glucose <=> UDP-alpha-D-galactose + D-Glucose 1-phosphate. UDP-glucose + alpha-D-Galactose 1-phosphate <=> D-Glucose 1-phosphate + UDP-alpha-D-galactose (R00955, EC 2.7.7.12). Catalysed by UDPglucose--hexose-1-phosphate uridylyltransferase: galT (SLV14_004807).
(4) UDP-alpha-D-galactose <=> UDP-glucose. Reaction R00291.

Further reactions:
* D-Galactonate => 2-Dehydro-3-deoxy-D-galactonate. D-Galactonate <=> 2-Dehydro-3-deoxy-D-galactonate + H2O (R03033, EC 4.2.1.6). Catalysed by galactonate dehydratase: dgoD (SLV14_005547).
* D-Tagatose 6-phosphate <=> D-Tagatose 1,6-bisphosphate. D-Tagatose 6-phosphate + ATP <=> D-Tagatose 1,6-bisphosphate + ADP (R03236, EC 2.7.1.11). Catalysed by ATP-dependent phosphofructokinase / diphosphate-dependent phosphofructokinase: SLV14_000677, SLV14_002418.
* alpha-D-Glucose <=> alpha-D-Glucose 6-phosphate. ATP + alpha-D-Glucose <=> ADP + alpha-D-Glucose 6-phosphate (R01786, EC 2.7.1.2). Catalysed by glucokinase: SLV14_006654.
* Galactan => D-Galactose. Galactan + H2O <=> D-Galactose + Galactan (R01105, EC 3.2.1.23). Catalysed by beta-galactosidase: SLV14_005923, SLV14_007483.
* Sucrose => D-Glucose + D-Fructose. Sucrose + H2O <=> D-Fructose + D-Glucose (R00801, EC 3.2.1.20). Catalysed by alpha-glucosidase: SLV14_005685, SLV14_006854, SLV14_007636.
* D-Glucose 1-phosphate <=> UDP-glucose. UTP + D-Glucose 1-phosphate <=> Diphosphate + UDP-glucose (R00289, EC 2.7.7.9). Catalysed by UTP--glucose-1-phosphate uridylyltransferase: galU (SLV14_004744).

Modules complete in this genome:
* Galactose degradation, Leloir pathway, galactose => alpha-D-glucose-1P (M00632)
* UDP-Gal biosynthesis, Gal => UDP-Gal (M00554)
